One subsystem of EMBL GEMs Nitrosococcus halophilus Nc 4, a genome-scale metabolic model of Nitrosococcus halophilus Nc 4: 76 reactions and 45 genes.
The model file names no subsystems; reactions are grouped by the subsystem or pathway that their identifiers have in BiGG, VMH, KEGG or MetaCyc, so a group may be only a fragment of its pathway.

- AMP + ATP ⇌ 2 ADP in the cytosol. Adenylate kinase (EC 2.7.4.3), encoded by WP_013031586.1.
- AMP + GTP ⇌ ADP + GDP in the cytosol. Adentylate kinase (GTP) (EC 2.7.4.4), encoded by WP_013031586.1.
- ATP → CAMP + Diphosphate in the cytosol. Adenylate cyclase (EC 4.6.1.1), encoded by WP_013031896.1 or WP_013032730.1 or WP_013034437.1.
- CAMP + H2O → AMP + H+ in the cytosol. 3',5'-cyclic-nucleotide phosphodiesterase (EC 3.1.4.53), no gene assigned.
- 2 ATP + H+ → P1,P4-Bis(5'-adenosyl) tetraphosphate + Diphosphate in the cytosol. Ap4A synthetase (EC 2.7.7), encoded by WP_013033385.1.
- P1,P4-Bis(5'-adenosyl) tetraphosphate + H2O → 2 ADP + 2 H+ in the cytosol. Ap4A hydrolase (EC 3.6.1.41), encoded by WP_013033958.1.
- ATP + H+ + H2O → ITP + Ammonium in the cytosol. ATP amine hydrolysis (spontaneous) (EC 3.5.4.18), spontaneous (no gene).
- AMP + ITP ⇌ ADP + IDP in the cytosol. Adentylate kinase (ITP), encoded by WP_013031586.1.
- H2O + ITP → H+ + IMP + Diphosphate in the cytosol. Nucleoside triphosphate pyrophosphorylase (itp) (EC 3.6.1.8), encoded by WP_013031812.1.
- H2O + IMP → Inosine + Phosphate in the cytosol. 5'-nucleotidase (IMP) (EC 3.1.3.5), encoded by WP_013033380.1.
- Inosine + Phosphate ⇌ Hypoxanthine + Alpha-D-Ribose 1-phosphate in the cytosol. Purine-nucleoside phosphorylase (Inosine) (EC 2.4.2.15), no gene assigned.
- H2O + Hypoxanthine + Nicotinamide adenine dinucleotide → H+ + Nicotinamide adenine dinucleotide - reduced + Xanthine in the cytosol. Hypoxanthine dehydrogenase (EC 1.17.1.4), encoded by WP_013032419.1.
- H2O + Nicotinamide adenine dinucleotide + Xanthine → H+ + Nicotinamide adenine dinucleotide - reduced + Urate in the cytosol. Xanthine dehydrogenase (EC 1.17.1.4), encoded by WP_013032419.1.
- 5-Phospho-alpha-D-ribose 1-diphosphate + Xanthine → Diphosphate + Xanthosine 5'-phosphate in the cytosol. Xanthine phosphoribosyltransferase (EC 2.4.2.8), no gene assigned.
- H2O + Xanthosine 5'-phosphate → Phosphate + Xanthosine in the cytosol. 5'-nucleotidase (XMP) (EC 3.1.3.5), encoded by WP_013033380.1.
- Hypoxanthine + 5-Phospho-alpha-D-ribose 1-diphosphate → IMP + Diphosphate in the cytosol. Hypoxanthine phosphoribosyltransferase (Hypoxanthine) (EC 2.4.2.8), encoded by WP_013033784.1.
- Deoxyinosine + Phosphate ⇌ 2-Deoxy-D-ribose 1-phosphate + Hypoxanthine in the cytosol. Purine-nucleoside phosphorylase (Deoxyinosine) (EC 2.4.2.4), no gene assigned.
- Deoxyuridine + Phosphate ⇌ 2-Deoxy-D-ribose 1-phosphate + Uracil in the cytosol. Deoxyuridine phosphorylase (EC 2.4.2.4), no gene assigned.
- Phosphate + Uridine ⇌ Alpha-D-Ribose 1-phosphate + Uracil in the cytosol. Pyrimidine-nucleoside phosphorylase (uracil) (EC 2.4.2.3), no gene assigned.
- Adenosine + Phosphate ⇌ Adenine + Alpha-D-Ribose 1-phosphate in the cytosol. Purine-nucleoside phosphorylase (Adenosine) (EC 2.4.2.1), encoded by WP_013032351.1.
- Adenine + 5-Phospho-alpha-D-ribose 1-diphosphate → AMP + Diphosphate in the cytosol. Adenine phosphoribosyltransferase (EC 2.4.2.8), encoded by WP_013033561.1.
- Guanosine + Phosphate ⇌ Guanine + Alpha-D-Ribose 1-phosphate in the cytosol. Purine-nucleoside phosphorylase (Guanosine) (EC 2.4.2.15), no gene assigned.
- Guanine + H+ + H2O → Ammonium + Xanthine in the cytosol. Guanine deaminase (EC 3.5.4.3), encoded by WP_013032452.1.
- Guanine + 5-Phospho-alpha-D-ribose 1-diphosphate → GMP + Diphosphate in the cytosol. Guanine phosphoribosyltransferase (EC 2.4.2.8), encoded by WP_013033561.1 or WP_013033784.1.
- ATP + GMP ⇌ ADP + GDP in the cytosol. Guanylate kinase (GMP:ATP) (EC 2.7.4.8), encoded by WP_083761435.1.
- GMP + H2O → Guanosine + Phosphate in the cytosol. 5'-nucleotidase (GMP) (EC 3.1.3.5), encoded by WP_013033380.1.
- 5-Phospho-alpha-D-ribose 1-diphosphate + Uracil → Diphosphate + UMP in the cytosol. Uracil phosphoribosyltransferase (EC 2.4.2.9), encoded by WP_013031310.1.
- H2O + UMP → Phosphate + Uridine in the cytosol. 5'-nucleotidase (UMP) (EC 3.1.3.5), encoded by WP_013033380.1.
- ATP + UMP ⇌ ADP + UDP in the cytosol. UMP kinase (EC 2.7.4.4), encoded by WP_013033402.1 or WP_013033572.1.
- Cytosine + H+ + H2O → Ammonium + Uracil in the cytosol. Cytosine deaminase (EC 3.5.4.1), encoded by WP_041355191.1.
- ATP + CMP ⇌ ADP + CDP in the cytosol. Cytidylate kinase (CMP) (EC 2.7.4.25), encoded by WP_013033572.1.
- ATP + CDP ⇌ ADP + CTP in the cytosol. Nucleoside-diphosphate kinase (ATP:CDP) (EC 2.7.4.6), encoded by WP_013031586.1 or WP_013032155.1.
- CDP + H+ + Phosphoenolpyruvate → CTP + Pyruvate in the cytosol. Pyruvate kinase(4) (EC 2.7.1.40), encoded by WP_013033882.1.
- CDP + Reduced thioredoxin → DCDP + H2O + Oxidized thioredoxin in the cytosol. Ribonucleoside-diphosphate reductase (CDP) (EC 1.17.4.1), encoded by WP_013034589.1 or (WP_013031720.1 and WP_083761354.1).
- ATP + DCMP ⇌ ADP + DCDP in the cytosol. Cytidylate kinase (dCMP) (EC 2.7.4.25), encoded by WP_013033572.1.
- ATP + DCDP ⇌ ADP + DCTP in the cytosol. Nucleoside-diphosphate kinase (ATP:dCDP) (EC 2.7.4.6), encoded by WP_013031586.1 or WP_013032155.1.
- DCTP + H+ + H2O → DUTP + Ammonium in the cytosol. DCTP deaminase (EC 3.5.4.13), encoded by WP_013031941.1.
- DUTP + H2O → DUMP + H+ + Diphosphate in the cytosol. DUTP diphosphatase (EC 3.6.1.23), encoded by WP_013033587.1 or WP_013034667.1.
- DUMP + H2O → Deoxyuridine + Phosphate in the cytosol. 5'-nucleotidase (dUMP) (EC 3.1.3.89), encoded by WP_013033380.1.
- ATP + Deoxyuridine → ADP + DUMP + H+ in the cytosol. Deoxyuridine kinase (ATP:Deoxyuridine) (EC 2.7.1.21), no gene assigned.
- DUMP + 5,10-Methylenetetrahydrofolate → 7,8-Dihydrofolate + DTMP in the cytosol. Thymidylate synthase (EC 2.1.1.45), encoded by WP_013034765.1.
- ATP + DTMP ⇌ ADP + DTDP in the cytosol. DTMP kinase (EC 2.7.4.9), encoded by WP_013034024.1.
- ATP + DTDP ⇌ ADP + DTTP in the cytosol. Nucleoside-diphosphate kinase (ATP:dTDP) (EC 2.7.4.6), encoded by WP_013031586.1 or WP_013032155.1.
- DTTP + H2O → DTMP + H+ + Diphosphate in the cytosol. Nucleoside triphosphate pyrophosphorylase (dttp) (EC 3.6.1.19), encoded by WP_013033587.1.
- DTMP + H2O → Phosphate + Thymidine in the cytosol. 5'-nucleotidase (dTMP) (EC 3.1.3.89), encoded by WP_013033380.1.
- ATP + Thymidine → ADP + DTMP + H+ in the cytosol. Thymidine kinase (ATP:thymidine) (EC 2.7.1.21), no gene assigned.
- ATP + DUMP ⇌ ADP + DUDP in the cytosol. Uridylate kinase (dUMP) (EC 2.7.4.9), encoded by WP_013033402.1.
- ATP + DUDP ⇌ ADP + DUTP in the cytosol. Nucleoside-diphosphate kinase (ATP:dUDP) (EC 2.7.4.6), encoded by WP_013031586.1 or WP_013032155.1.
- DCTP + H2O → DCMP + H+ + Diphosphate in the cytosol. Nucleoside triphosphate pyrophosphorylase (dctp) (EC 3.6.1.65), encoded by WP_013033587.1.
- DCMP + H2O → Deoxycytidine + Phosphate in the cytosol. 5'-nucleotidase (dCMP) (EC 3.1.3.89), encoded by WP_013033380.1.
- ATP + DAMP ⇌ ADP + DADP in the cytosol. Deoxyadenylate kinase (EC 2.7.4.3), encoded by WP_013031329.1 or WP_013031586.1.
- ATP + DADP ⇌ ADP + DATP in the cytosol. Nucleoside-diphosphate kinase (ATP:dADP) (EC 2.7.4.6), encoded by WP_013031586.1 or WP_013032155.1.
- DATP + H+ + H2O → DITP + Ammonium in the cytosol. DATP amine hydrolysis (spontaneous), spontaneous (no gene).
- DITP + H2O → DIMP + H+ + Diphosphate in the cytosol. Nucleoside triphosphate pyrophosphorylase (ditp) (EC 3.6.1.66), encoded by WP_013031812.1.
- DIMP + H2O → Deoxyinosine + Phosphate in the cytosol. 5'-nucleotidase (dIMP), encoded by WP_013033380.1.
- 2 GTP → 2 Diphosphate + Cyclic diguanosine monophosphate in the cytosol. Diguanylate cyclase, encoded by WP_013031574.1 or WP_013031575.1 or WP_013032206.1 or WP_013032449.1 or WP_013032485.1 or WP_013032951.1 or WP_013033092.1 or WP_013033610.1 or WP_013033982.1 or WP_013034418.1 or WP_013034701.1 or WP_049780568.1 or WP_083761433.1.
- GTP + H+ + H2O → Ammonium + XTP in the cytosol. GTP amine hydrolysis (spontaneous), spontaneous (no gene).
- H2O + XTP → H+ + Diphosphate + Xanthosine 5'-phosphate in the cytosol. Nucleoside triphosphate pyrophosphorylase (xtp) (EC 3.6.1.66), encoded by WP_013031812.1.
- H2O + 5-Phosphoguanylyl(3->5)guanosine → 2 GMP + H+ in the cytosol. Linear diguanylate phosphodiesterase, no gene assigned.
- ATP + GDP ⇌ ADP + GTP in the cytosol. Nucleoside-diphosphate kinase (ATP:GDP) (EC 2.7.4.6), encoded by WP_013031586.1 or WP_013032155.1.
- ATP + UDP ⇌ ADP + UTP in the cytosol. Nucleoside-diphosphate kinase (ATP:UDP) (EC 2.7.4.6), encoded by WP_013031586.1 or WP_013032155.1.
- ATP + H+ + Nicotinate D-ribonucleotide ⇌ Deamino-NAD+ + Diphosphate in the cytosol. Nicotinate-nucleotide adenylyltransferase (EC 2.7.7.18), encoded by WP_013031620.1.
- CMP + H2O → Cytidine + Phosphate in the cytosol. 5'-nucleotidase (CMP) (EC 3.1.3.91), encoded by WP_013033380.1.
- DAMP + H2O → Deoxyadenosine + Phosphate in the cytosol. 5'-nucleotidase (dAMP) (EC 3.1.3.89), encoded by WP_013033380.1.
- AMP + H2O → Adenosine + Phosphate in the cytosol. 5'-nucleotidase (AMP) (EC 3.1.3.5), encoded by WP_013033380.1.
- Adenosine + ATP → ADP + AMP + H+ in the cytosol. Adenosine kinase (EC 2.7.1.74), encoded by WP_013031586.1 or WP_013034552.1.
- GTP + H2O → GMP + H+ + Diphosphate in the cytosol. Nucleoside triphosphate pyrophosphorylase (gtp) (EC 3.6.1.8), encoded by WP_013034714.1.
- H+ + Phosphoenolpyruvate + UDP → Pyruvate + UTP in the cytosol. Pyruvate kinase(2) (EC 2.7.1.40), encoded by WP_013033882.1.
- GDP + H+ + Phosphoenolpyruvate → GTP + Pyruvate in the cytosol. Pyruvate kinase(3) (EC 2.7.1.40), encoded by WP_013033882.1.
- ADP + Reduced thioredoxin → DADP + H2O + Oxidized thioredoxin in the cytosol. Ribonucleoside-diphosphate reductase (ADP) (EC 1.17.4.1), encoded by WP_013034589.1 or (WP_013031720.1 and WP_083761354.1).
- GDP + Reduced thioredoxin → DGDP + H2O + Oxidized thioredoxin in the cytosol. Ribonucleoside-diphosphate reductase (GDP) (EC 1.17.4.1), encoded by WP_013034589.1 or (WP_013031720.1 and WP_083761354.1).
- ATP + DGMP ⇌ ADP + DGDP in the cytosol. Deoxyguanylate kinase (dGMP:ATP) (EC 2.7.4.8), encoded by WP_083761435.1.
- ATP + DGDP ⇌ ADP + DGTP in the cytosol. Nucleoside-diphosphate kinase (ATP:dGDP) (EC 2.7.4.6), encoded by WP_013031586.1 or WP_013032155.1.
- DGTP + H2O → DGMP + H+ + Diphosphate in the cytosol. Nucleoside triphosphate pyrophosphorylase (dgtp) (EC 3.6.1.19), encoded by WP_013034714.1.
- DGMP + H2O → Deoxyguanosine + Phosphate in the cytosol. 5'-nucleotidase (dGMP) (EC 3.1.3.89), encoded by WP_013033380.1.
- Reduced thioredoxin + UDP → DUDP + H2O + Oxidized thioredoxin in the cytosol. Ribonucleoside-diphosphate reductase (UDP) (EC 1.17.4.1), encoded by WP_013034589.1 or (WP_013031720.1 and WP_083761354.1).

Genes: WP_013031586.1, WP_013031896.1, WP_013032730.1, WP_013034437.1, WP_013034552.1, WP_013033561.1, WP_013033958.1, WP_013033385.1, WP_041355191.1, WP_013033572.1, WP_013031329.1, WP_013031941.1, WP_083761435.1, WP_013031574.1, WP_013031575.1, WP_013032206.1, WP_013032449.1, WP_013032485.1, WP_013032951.1, WP_013033092.1, WP_013033610.1, WP_013033982.1, WP_013034418.1, WP_013034701.1, WP_049780568.1, WP_083761433.1, WP_013034024.1, WP_013033587.1, WP_013034667.1, WP_013032452.1, WP_013033784.1, WP_013032419.1, WP_013032155.1, WP_013031620.1, WP_013033380.1, WP_013034714.1, WP_013031812.1, WP_013032351.1, WP_013033882.1, WP_013034589.1, WP_013031720.1, WP_083761354.1, WP_013034765.1, WP_013033402.1, WP_013031310.1

Subsystem: Nucleotide Salvage Pathway